phaeogem Aureococcus anophagefferens: succinate to chytochrome c oxidase via cytochrome c6
Organism: Aureococcus anophagefferens
3 reactions and 6 genes.

1. cytochrome-c oxidase (RXN-21237)
   dioxygen [cytosol] + 4 a reduced cytochrome c6 [cytosol] + 8 H+ [cytosol] -> 4 H+ [extracellular] + 4 an oxidized cytochrome c6 [cytosol] + 2 H2O [cytosol]
   Genes: (EGB10688) or (EGB12978)

2. RXN1YI0-20
   2 H+ [extracellular] + 2 an oxidized cytochrome c6 [cytosol] + a plastoquinol [cytosol] -> 4 H+ [cytosol] + 2 a reduced cytochrome c6 [cytosol] + a plastoquinone [cytosol]
   Genes: (EGB06399) or (EGB06868)

3. RXN1YI0-14
   succinate [extracellular] + a plastoquinone [cytosol] -> fumarate [extracellular] + a plastoquinol [cytosol]
   Genes: (EGB06691) or (EGB06597)

Genes: EGB10688, EGB12978, EGB06691, EGB06597, EGB06399, EGB06868